Pathway: Taurine and hypotaurine metabolism - Microbacterium paraoxydans
KEGG pathway mpao00430
Organism: Microbacterium paraoxydans (Prokaryotes > Bacteria > Actinomycetota > Microbacterium)
Projected from a reference pathway through KEGG orthologs, so not all of it need apply to this organism.
Class: Metabolism > Metabolism of other amino acids

Phosphate acetyltransferase-acetate kinase pathway, acetyl-CoA => acetate (module M00579, complete in this genome)
1) Acetyl-CoA <=> Acetyl phosphate. Acetyl-CoA + Orthophosphate <=> CoA + Acetyl phosphate (R00230, EC 2.3.1.8). Catalysed by phosphate acetyltransferase: pta (IZR02_12580).
2) Acetyl phosphate <=> Acetate. ATP + Acetate <=> ADP + Acetyl phosphate (R00315, EC 2.7.2.1). Catalysed by acetate kinase: IZR02_12575.

Further reactions
- L-Cysteate => Taurine. L-Cysteate <=> Taurine + CO2 (R01682, EC 4.1.1.15). Catalysed by glutamate decarboxylase: IZR02_15100.
- 2-Oxoglutarate + Taurine => L-Glutamate + Sulfoacetaldehyde. Taurine + 2-Oxoglutarate <=> Sulfoacetaldehyde + L-Glutamate (R01684, EC 2.6.1.55). Catalysed by taurine---2-oxoglutarate transaminase: IZR02_14275.
- L-Alanine <=> Pyruvate. L-Alanine + NAD+ + H2O <=> Pyruvate + Ammonia + NADH + H+ (R00396, EC 1.4.1.1). Catalysed by alanine dehydrogenase: ald (IZR02_12905).
- 3-Sulfino-L-alanine => Hypotaurine. 3-Sulfino-L-alanine <=> Hypotaurine + CO2 (R02466, EC 4.1.1.15). Catalysed by glutamate decarboxylase: IZR02_15100.

Modules complete in this genome
- Phosphate acetyltransferase-acetate kinase pathway, acetyl-CoA => acetate (M00579)
